Butanoate metabolism in Legionella waltersii ATCC 51914
Subsystem of EMBL GEMs Legionella waltersii ATCC 51914, a genome-scale metabolic model of Legionella waltersii ATCC 51914. It holds 3 reactions and 3 genes.
The model file names no subsystems; reactions are grouped by the subsystem or pathway that their identifiers have in BiGG, VMH, KEGG or MetaCyc, so a group may be only a fragment of its pathway.

reaction | equation | compartment | EC | gene rule | PMID
Acetoin dehydrogenase | NAD+ + R Acetoin -> H+ + NADH + Diacetyl | cytosol | 1.1.1.303 | WP_058479918.1 | -
Acetoin dehydrogenase | NADP+ + R Acetoin -> H+ + NADPH + Diacetyl | cytosol | - | WP_058479918.1 | -
HCO3 equilibration reaction | CO2 + H2O <-> H+ + Bicarbonate | cytosol | 4.2.1.1 | WP_058481431.1 or WP_083500015.1 (can also be spontaneous) | -

Genes: WP_058479918.1, WP_058481431.1, WP_083500015.1